# Ppp4c
Organism: Mus musculus (translated from human by orthology)
Evidence: text mining, prediction, high-throughput screens or automatic expansion of pathway diagrams; not curated as such by hand
Identifier: P97470
Protein name: Serine/threonine-protein phosphatase 4 catalytic subunit

Text-mined or predicted regulation:
- Smad5 (SMAD family member 5) induces transcription of Ppp4c [ExTRI; PMID 22595677]
- Transcription factors without a cited paper, each regulates transcription of Ppp4c: Cebpa, Ctcf, Egr1, Ets1, Hnf4a, Tfap2c [PAZAR, DoRothEA confidence D]; Jun [RegNetwork, TRED, DoRothEA confidence D]; Vdr [ARACNe-GTEx, PAZAR, DoRothEA confidence D]; Znf639 [ReMap, DoRothEA confidence D]